One subsystem of EMBL GEMs Leptospira borgpetersenii serovar Hardjo bovis str L550, a genome-scale metabolic model of Leptospira borgpetersenii serovar Hardjo bovis str L550: 3 reactions and 1 gene.
The model file names no subsystems; reactions are grouped by the subsystem or pathway that their identifiers have in BiGG, VMH, KEGG or MetaCyc, so a group may be only a fragment of its pathway.

reaction | equation | compartment | EC | gene rule | PMID
L-2,3,4,5-tetrahydrodipicolinate N2-acetyltransferase | Acetyl-CoA + H2O + 2,3,4,5-Tetrahydrodipicolinate => Coenzyme A + N-Acetyl-L-2-amino-6-oxopimelate | cytosol | 2.3.1.89 | - | -
E N-acetyl-L,L-diaminopimelate aminotransferase | L-Glutamate + N-Acetyl-L-2-amino-6-oxopimelate <=> 2-Oxoglutarate + N6-Acetyl-LL-2,6-diaminoheptanedioate | cytosol | 2.6.1.- | WP_011670116.1 | -
N-acetyl-L,L-diaminopimelate deacetylase | H2O + N6-Acetyl-LL-2,6-diaminoheptanedioate <=> LL-2,6-Diaminoheptanedioate + Acetate | cytosol | 3.5.1.47 | - | -

Subsystem: Lysine biosynthesis